chitin degradation III (carnivorous plants)

Organism: Amborella trichopoda
Source: AmborellaCyc enzyme list, placed on PMN pathways by enzyme name (computationally predicted pathway/genome database)

Identifier: PWY-6814
Pathway class: Chitin Degradation
Evidence in the reference record: computational

Summary (from the reference record of this pathway):
A few plants have specialized their physiology to consume and digest insects as a source of nutrients [PMID 20009546]. There are several species of such carnivorous plants, Nepenthes popularly known as the pitcher plant is one such plant. The pitchers are specialized morphological adaptations geared to trap, retain and digest insects [PMID 21135573]. The pitcher contains fluids rich in digestive enzymes and is highly acidic. Studies have shown that, when a prey is trapped, the pH in the picther fluid drops. This is considered a significant step for digestion and absorption of prey-derived nutrients. The lowering of pH or acidification is brought about by proton-pumps. In this study [PMID 11525511], three kinds of pumps were identified which are spatially distributed in the pitchers. Plasma-membrane (PM) H+-ATPase gene, NaPHA3, was considerably higher in the pitchers followed by the putative vacuolar H+-ATPase gene, NaVHA1, or the putative vacuolar H+-pyrophosphatase gene, NaV-HP1. Expression analysis showed that PM H+-ATPase gene, Na-PHA1, was seen in the head cells of digestive glands in the lower part of pitchers, where proton extrusion may occur [PMID 11525511]. Several other enzymes are reported in the pitcher fluids such as beta-D-xylosidase, beta-1,3-glucanase and chitinases. The exact sequence of biochemical digestion of prey is yet to be elucidated, here we have shown a metabolic cluster of reactions that have been characterized so far: a) proton pumps, and b) chitinases from pitchers of Nepenthes [PMID 18183948]. The chitinases are essential for the degradation of the hard chitin exteriors of the insect preys.

Steps:
1. chitin + H2O => 2 chitodextrin (EC 3.2.1.14; 3.2.1.14-RXN)
   enzyme: endochitinase, encoded by V1.0_SCAFFOLD00014.107, V1.0_SCAFFOLD00045.135, V1.0_SCAFFOLD00001.284, V1.0_SCAFFOLD00001.285, V1.0_SCAFFOLD00001.277, V1.0_SCAFFOLD00001.287, V1.0_SCAFFOLD00001.282, V1.0_SCAFFOLD00001.283, V1.0_SCAFFOLD00001.288, V1.0_SCAFFOLD00027.68, V1.0_SCAFFOLD00016.67, V1.0_SCAFFOLD00150.6, V1.0_SCAFFOLD00095.61, V1.0_SCAFFOLD00095.62, V1.0_SCAFFOLD00111.15, V1.0_SCAFFOLD00023.131, V1.0_SCAFFOLD00095.151, V1.0_SCAFFOLD00095.63, V1.0_SCAFFOLD00023.132, V1.0_SCAFFOLD00023.130, V1.0_SCAFFOLD00044.192, V1.0_SCAFFOLD00071.35, V1.0_SCAFFOLD00066.267, V1.0_SCAFFOLD00066.266, V1.0_SCAFFOLD00079.103, V1.0_SCAFFOLD00079.104, V1.0_SCAFFOLD00003.449

Genes (27): V1.0_SCAFFOLD00014.107, V1.0_SCAFFOLD00045.135, V1.0_SCAFFOLD00001.284, V1.0_SCAFFOLD00001.285, V1.0_SCAFFOLD00001.277, V1.0_SCAFFOLD00001.287, V1.0_SCAFFOLD00001.282, V1.0_SCAFFOLD00001.283, V1.0_SCAFFOLD00001.288, V1.0_SCAFFOLD00027.68, V1.0_SCAFFOLD00016.67, V1.0_SCAFFOLD00150.6, V1.0_SCAFFOLD00095.61, V1.0_SCAFFOLD00095.62, V1.0_SCAFFOLD00111.15, V1.0_SCAFFOLD00023.131, V1.0_SCAFFOLD00095.151, V1.0_SCAFFOLD00095.63, V1.0_SCAFFOLD00023.132, V1.0_SCAFFOLD00023.130, V1.0_SCAFFOLD00044.192, V1.0_SCAFFOLD00071.35, V1.0_SCAFFOLD00066.267, V1.0_SCAFFOLD00066.266, V1.0_SCAFFOLD00079.103, V1.0_SCAFFOLD00079.104, V1.0_SCAFFOLD00003.449
